A KEGG organism pathway
Organism: Corynebacterium afermentans subsp. lipophilum (Prokaryotes > Bacteria > Actinomycetota > Corynebacterium)
Genes are placed on KEGG's reference pathway by orthology. The organism may not use every step.

Genes
* wecA (CAFEL_04585): Decaprenyl-phosphate N-acetylglucosaminephosphotransferase [K02851; EC 2.7.8.33, 2.7.8.35]
* cysE (CAFEL_09025): Serine acetyltransferase [K00640; EC 2.3.1.30]

This pathway is Exopolysaccharide biosynthesis - Corynebacterium afermentans subsp. lipophilum.
KEGG pathway cafe00543
Class: Metabolism > Glycan biosynthesis and metabolism
